AGORA2 Haemophilus parainfluenzae 215035 2 ISO5: Peptide metabolism
Organism: Haemophilus parainfluenzae 215035 2 ISO5
18 reactions and 5 genes.
Reactions are grouped by the subsystem they have in other AGORA2 strains.

1. Hydrolysis of L-alanyl-L-aspartate (ALAASP1c), EC 3.4.11.23
   L-alanyl-L-aspartate + Water <=> L-alanine + L-aspartate  (cytoplasm)
   Genes: Haemophilus_parainfluenzae_215035_2_ISO5__.RAST.CDS.669 or Haemophilus_parainfluenzae_215035_2_ISO5__.RAST.CDS.570 or Haemophilus_parainfluenzae_215035_2_ISO5__.RAST.CDS.1070 or Haemophilus_parainfluenzae_215035_2_ISO5__.RAST.CDS.1456 or Haemophilus_parainfluenzae_215035_2_ISO5__.RAST.CDS.1695

2. Hydrolysis of L-alanyl-L-glutamine (ALAGLN1c), EC 3.4.11.23
   L-alanyl-L-glutamine + Water <=> L-alanine + L-glutamine  (cytoplasm)
   Genes: Haemophilus_parainfluenzae_215035_2_ISO5__.RAST.CDS.669 or Haemophilus_parainfluenzae_215035_2_ISO5__.RAST.CDS.570 or Haemophilus_parainfluenzae_215035_2_ISO5__.RAST.CDS.1070 or Haemophilus_parainfluenzae_215035_2_ISO5__.RAST.CDS.1456 or Haemophilus_parainfluenzae_215035_2_ISO5__.RAST.CDS.1695

3. Hydrolysis of L-alanyl-L-glutamate (ALAGLU1c), EC 3.4.11.23
   L-alanyl-L-glutamate + Water <=> L-alanine + L-glutamate  (cytoplasm)
   Genes: Haemophilus_parainfluenzae_215035_2_ISO5__.RAST.CDS.669 or Haemophilus_parainfluenzae_215035_2_ISO5__.RAST.CDS.570 or Haemophilus_parainfluenzae_215035_2_ISO5__.RAST.CDS.1070 or Haemophilus_parainfluenzae_215035_2_ISO5__.RAST.CDS.1456 or Haemophilus_parainfluenzae_215035_2_ISO5__.RAST.CDS.1695

4. Hydrolysis of L-alanylglycine (ALAGLY1c), EC 3.4.11.23
   L-alanylglycine + Water <=> L-alanine + Glycine  (cytoplasm)
   Genes: Haemophilus_parainfluenzae_215035_2_ISO5__.RAST.CDS.669 or Haemophilus_parainfluenzae_215035_2_ISO5__.RAST.CDS.570 or Haemophilus_parainfluenzae_215035_2_ISO5__.RAST.CDS.1070 or Haemophilus_parainfluenzae_215035_2_ISO5__.RAST.CDS.1456 or Haemophilus_parainfluenzae_215035_2_ISO5__.RAST.CDS.1695

5. Hydrolysis of L-alanyl-L-histidine (ALAHIS1c), EC 3.4.11.23
   L-alanyl-L-histidine + Water <=> L-alanine + L-histidine  (cytoplasm)
   Genes: Haemophilus_parainfluenzae_215035_2_ISO5__.RAST.CDS.669 or Haemophilus_parainfluenzae_215035_2_ISO5__.RAST.CDS.570 or Haemophilus_parainfluenzae_215035_2_ISO5__.RAST.CDS.1070 or Haemophilus_parainfluenzae_215035_2_ISO5__.RAST.CDS.1456 or Haemophilus_parainfluenzae_215035_2_ISO5__.RAST.CDS.1695

6. Hydrolysis of L-alanyl-L-leucine (ALALEU1c), EC 3.4.11.23
   L-alanyl-L-leucine + Water <=> L-alanine + L-leucine  (cytoplasm)
   Genes: Haemophilus_parainfluenzae_215035_2_ISO5__.RAST.CDS.669 or Haemophilus_parainfluenzae_215035_2_ISO5__.RAST.CDS.570 or Haemophilus_parainfluenzae_215035_2_ISO5__.RAST.CDS.1070 or Haemophilus_parainfluenzae_215035_2_ISO5__.RAST.CDS.1456 or Haemophilus_parainfluenzae_215035_2_ISO5__.RAST.CDS.1695

7. Hydrolysis of L-alanyl-L-threonine (ALATHR1c), EC 3.4.11.23
   L-alanyl-L-threonine + Water <=> L-alanine + L-threonine  (cytoplasm)
   Genes: Haemophilus_parainfluenzae_215035_2_ISO5__.RAST.CDS.669 or Haemophilus_parainfluenzae_215035_2_ISO5__.RAST.CDS.570 or Haemophilus_parainfluenzae_215035_2_ISO5__.RAST.CDS.1070 or Haemophilus_parainfluenzae_215035_2_ISO5__.RAST.CDS.1456 or Haemophilus_parainfluenzae_215035_2_ISO5__.RAST.CDS.1695

8. Hydrolysis of L-methionyl-L-alanine (METALA1c), EC 3.4.11.23
   Water + L-methionyl-L-alanine <=> L-alanine + L-methionine  (cytoplasm)
   Genes: Haemophilus_parainfluenzae_215035_2_ISO5__.RAST.CDS.669 or Haemophilus_parainfluenzae_215035_2_ISO5__.RAST.CDS.570 or Haemophilus_parainfluenzae_215035_2_ISO5__.RAST.CDS.1070 or Haemophilus_parainfluenzae_215035_2_ISO5__.RAST.CDS.1456 or Haemophilus_parainfluenzae_215035_2_ISO5__.RAST.CDS.1695

9. Hydrolysis of Glycyl-L-methionine (GLYMET1c), EC 3.4.11.23
   Glycyl-L-methionine + Water <=> Glycine + L-methionine  (cytoplasm)
   Genes: Haemophilus_parainfluenzae_215035_2_ISO5__.RAST.CDS.669 or Haemophilus_parainfluenzae_215035_2_ISO5__.RAST.CDS.570 or Haemophilus_parainfluenzae_215035_2_ISO5__.RAST.CDS.1070 or Haemophilus_parainfluenzae_215035_2_ISO5__.RAST.CDS.1456 or Haemophilus_parainfluenzae_215035_2_ISO5__.RAST.CDS.1695

10. Hydrolysis of Glycyl-L-asparagine (GLYASN1c), EC 3.4.11.23
   Glycyl-L-asparagine + Water <=> L-asparagine + Glycine  (cytoplasm)
   Genes: Haemophilus_parainfluenzae_215035_2_ISO5__.RAST.CDS.669 or Haemophilus_parainfluenzae_215035_2_ISO5__.RAST.CDS.570 or Haemophilus_parainfluenzae_215035_2_ISO5__.RAST.CDS.1070 or Haemophilus_parainfluenzae_215035_2_ISO5__.RAST.CDS.1456 or Haemophilus_parainfluenzae_215035_2_ISO5__.RAST.CDS.1695

11. Hydrolysis of Glycyl-L-aspartate (GLYASP1c), EC 3.4.11.23
   Glycyl-L-aspartate + Water <=> L-aspartate + Glycine  (cytoplasm)
   Genes: Haemophilus_parainfluenzae_215035_2_ISO5__.RAST.CDS.669 or Haemophilus_parainfluenzae_215035_2_ISO5__.RAST.CDS.570 or Haemophilus_parainfluenzae_215035_2_ISO5__.RAST.CDS.1070 or Haemophilus_parainfluenzae_215035_2_ISO5__.RAST.CDS.1456 or Haemophilus_parainfluenzae_215035_2_ISO5__.RAST.CDS.1695

12. Hydrolysis of Glycyl-L-glutamine (GLYGLN1c), EC 3.4.11.23
   Glycyl-L-glutamine + Water <=> L-glutamine + Glycine  (cytoplasm)
   Genes: Haemophilus_parainfluenzae_215035_2_ISO5__.RAST.CDS.669 or Haemophilus_parainfluenzae_215035_2_ISO5__.RAST.CDS.570 or Haemophilus_parainfluenzae_215035_2_ISO5__.RAST.CDS.1070 or Haemophilus_parainfluenzae_215035_2_ISO5__.RAST.CDS.1456 or Haemophilus_parainfluenzae_215035_2_ISO5__.RAST.CDS.1695

13. Hydrolysis of Glycyl-L-glutamate (GLYGLU1c), EC 3.4.11.23
   Glycyl-L-glutamate + Water <=> L-glutamate + Glycine  (cytoplasm)
   Genes: Haemophilus_parainfluenzae_215035_2_ISO5__.RAST.CDS.669 or Haemophilus_parainfluenzae_215035_2_ISO5__.RAST.CDS.570 or Haemophilus_parainfluenzae_215035_2_ISO5__.RAST.CDS.1070 or Haemophilus_parainfluenzae_215035_2_ISO5__.RAST.CDS.1456 or Haemophilus_parainfluenzae_215035_2_ISO5__.RAST.CDS.1695

14. Hydrolysis of Glycylleucine (GLYLEUHYDROc), EC 3.4.11.2
   Glycylleucine + Water <=> Glycine + L-leucine  (cytoplasm)
   Genes: Haemophilus_parainfluenzae_215035_2_ISO5__.RAST.CDS.669 or Haemophilus_parainfluenzae_215035_2_ISO5__.RAST.CDS.570 or Haemophilus_parainfluenzae_215035_2_ISO5__.RAST.CDS.1070 or Haemophilus_parainfluenzae_215035_2_ISO5__.RAST.CDS.1456 or Haemophilus_parainfluenzae_215035_2_ISO5__.RAST.CDS.1695

15. Hydrolysis of Glycylphenylalanine (GLYPHEHYc), EC 3.4.11.2
   Glycylphenylalanine + Water <=> Glycine + L-phenylalanine  (cytoplasm)
   Genes: Haemophilus_parainfluenzae_215035_2_ISO5__.RAST.CDS.669 or Haemophilus_parainfluenzae_215035_2_ISO5__.RAST.CDS.570 or Haemophilus_parainfluenzae_215035_2_ISO5__.RAST.CDS.1070 or Haemophilus_parainfluenzae_215035_2_ISO5__.RAST.CDS.1456 or Haemophilus_parainfluenzae_215035_2_ISO5__.RAST.CDS.1695

16. Hydrolysis of Prolylglycine (GLYPROPRO1c), EC 3.4.13.18
   Glycylproline + Water <=> Glycine + L-proline  (cytoplasm)
   Genes: Haemophilus_parainfluenzae_215035_2_ISO5__.RAST.CDS.669 or Haemophilus_parainfluenzae_215035_2_ISO5__.RAST.CDS.570 or Haemophilus_parainfluenzae_215035_2_ISO5__.RAST.CDS.1070 or Haemophilus_parainfluenzae_215035_2_ISO5__.RAST.CDS.1456 or Haemophilus_parainfluenzae_215035_2_ISO5__.RAST.CDS.1695

17. Hydrolysis of Glycyl-L-tyrosine (GLYTYR1c), EC 3.4.11.23
   Glycyl-L-tyrosine + Water <=> Glycine + L-tyrosine  (cytoplasm)
   Genes: Haemophilus_parainfluenzae_215035_2_ISO5__.RAST.CDS.669 or Haemophilus_parainfluenzae_215035_2_ISO5__.RAST.CDS.570 or Haemophilus_parainfluenzae_215035_2_ISO5__.RAST.CDS.1070 or Haemophilus_parainfluenzae_215035_2_ISO5__.RAST.CDS.1456 or Haemophilus_parainfluenzae_215035_2_ISO5__.RAST.CDS.1695

18. Gly-Cys aminopeptidase (AMPTASEGC)
   Gly-Cys + Water => L-cysteine + Glycine  (cytoplasm)
   Genes: Haemophilus_parainfluenzae_215035_2_ISO5__.RAST.CDS.669 or Haemophilus_parainfluenzae_215035_2_ISO5__.RAST.CDS.570 or Haemophilus_parainfluenzae_215035_2_ISO5__.RAST.CDS.1070 or Haemophilus_parainfluenzae_215035_2_ISO5__.RAST.CDS.1456 or Haemophilus_parainfluenzae_215035_2_ISO5__.RAST.CDS.1695